Organism: Olea europaea
Source: MapMan bin assignment (PLAZA 5.0)

Genes assigned to this bin (1):
- Oeu058301.1

MapMan bin: Cell cycle organisation > DNA replication > elongation > DNA polymerase delta complex > component POLD1
Identifier: 13.2.3.2.1
Parent bin: Cell cycle organisation > DNA replication > elongation > DNA polymerase delta complex
